Organism: Microbispora cellulosiformans. Proteins placed by automatic annotation (unreviewed entries).

Member: cytochrome-c oxidase (EC 7.1.1.9). Genes: ctaD (F5972_18980, A0A5J5K0E9), ctaD (F5972_09045, A0A5J5K8K0)
  4 Fe(II)-[cytochrome c] + O2 + 8 H(+)(in) = 4 Fe(III)-[cytochrome c] + 2 H2O + 4 H(+)(out) [RHEA:11436]

Pathway: oxidative phosphorylation (energy metabolism) in Microbispora cellulosiformans.
